A KEGG organism pathway
Organism: Hyphomicrobium sp. MC1 (Prokaryotes > Bacteria > Alphaproteobacteria > Hyphomicrobium)
Projected from a reference pathway through KEGG orthologs, so not all of it need apply to this organism.

Reaction sequence 1 (genes listed for only part of it)
1. Palmitoyl-CoA => trans-Hexadec-2-enoyl-CoA. Palmitoyl-CoA + FAD <=> trans-Hexadec-2-enoyl-CoA + FADH2 (R01279, EC 1.3.99.-). Catalysed by acyl-CoA dehydrogenase: fadE (HYPMC_2197).
2. trans-Hexadec-2-enoyl-CoA <=> (S)-3-Hydroxyhexadecanoyl-CoA. (S)-3-Hydroxyhexadecanoyl-CoA <=> trans-Hexadec-2-enoyl-CoA + H2O (R04738, EC 4.2.1.17). Catalysed by 3-hydroxyacyl-CoA dehydrogenase / enoyl-CoA hydratase / 3-hydroxybutyryl-CoA epimerase: HYPMC_2196.
3. (S)-3-Hydroxyhexadecanoyl-CoA <=> 3-Oxopalmitoyl-CoA. (S)-3-Hydroxyhexadecanoyl-CoA + NAD+ <=> 3-Oxopalmitoyl-CoA + NADH + H+ (R04737, EC 1.1.1.35). Catalysed by 3-hydroxyacyl-CoA dehydrogenase / enoyl-CoA hydratase / 3-hydroxybutyryl-CoA epimerase: HYPMC_2196.
4. 3-Oxopalmitoyl-CoA <=> Tetradecanoyl-CoA + Acetyl-CoA. Reaction R03991. No gene is listed for this step.
5. Tetradecanoyl-CoA => trans-Tetradec-2-enoyl-CoA. Tetradecanoyl-CoA + FAD <=> trans-Tetradec-2-enoyl-CoA + FADH2 (R03990, EC 1.3.99.-). Catalysed by acyl-CoA dehydrogenase: fadE.
6. trans-Tetradec-2-enoyl-CoA <=> (S)-3-Hydroxytetradecanoyl-CoA. (S)-3-Hydroxytetradecanoyl-CoA <=> trans-Tetradec-2-enoyl-CoA + H2O (R04740, EC 4.2.1.17). Catalysed by 3-hydroxyacyl-CoA dehydrogenase / enoyl-CoA hydratase / 3-hydroxybutyryl-CoA epimerase: HYPMC_2196.
7. (S)-3-Hydroxytetradecanoyl-CoA <=> 3-Oxotetradecanoyl-CoA. (S)-3-Hydroxytetradecanoyl-CoA + NAD+ <=> 3-Oxotetradecanoyl-CoA + NADH (R04739, EC 1.1.1.35). Catalysed by 3-hydroxyacyl-CoA dehydrogenase / enoyl-CoA hydratase / 3-hydroxybutyryl-CoA epimerase: HYPMC_2196.
8. 3-Oxotetradecanoyl-CoA <=> Lauroyl-CoA + Acetyl-CoA. Reaction R03858. No gene is listed for this step.
9. Lauroyl-CoA => 2-trans-Dodecenoyl-CoA. Lauroyl-CoA + FAD <=> 2-trans-Dodecenoyl-CoA + FADH2 (R03857, EC 1.3.99.-). Catalysed by acyl-CoA dehydrogenase: fadE.
10. 2-trans-Dodecenoyl-CoA <=> (S)-3-Hydroxydodecanoyl-CoA. (S)-3-Hydroxydodecanoyl-CoA <=> 2-trans-Dodecenoyl-CoA + H2O (R04170, EC 4.2.1.17). Catalysed by 3-hydroxyacyl-CoA dehydrogenase / enoyl-CoA hydratase / 3-hydroxybutyryl-CoA epimerase: HYPMC_2196.
11. (S)-3-Hydroxydodecanoyl-CoA <=> 3-Oxododecanoyl-CoA. (S)-3-Hydroxydodecanoyl-CoA + NAD+ <=> 3-Oxododecanoyl-CoA + NADH + H+ (R04741, EC 1.1.1.35). Catalysed by 3-hydroxyacyl-CoA dehydrogenase / enoyl-CoA hydratase / 3-hydroxybutyryl-CoA epimerase: HYPMC_2196.
12. 3-Oxododecanoyl-CoA <=> Decanoyl-CoA + Acetyl-CoA. Reaction R04742. No gene is listed for this step.
13. Decanoyl-CoA => trans-Dec-2-enoyl-CoA. Decanoyl-CoA + FAD <=> trans-Dec-2-enoyl-CoA + FADH2 (R04754, EC 1.3.99.-). Catalysed by acyl-CoA dehydrogenase: fadE.
14. trans-Dec-2-enoyl-CoA <=> (S)-Hydroxydecanoyl-CoA. (S)-Hydroxydecanoyl-CoA <=> trans-Dec-2-enoyl-CoA + H2O (R04744, EC 4.2.1.17). Catalysed by 3-hydroxyacyl-CoA dehydrogenase / enoyl-CoA hydratase / 3-hydroxybutyryl-CoA epimerase: HYPMC_2196.
15. (S)-Hydroxydecanoyl-CoA <=> 3-Oxodecanoyl-CoA. Reaction R04743. No gene is listed for this step.
16. 3-Oxodecanoyl-CoA <=> Octanoyl-CoA + Acetyl-CoA. Reaction R03778. No gene is listed for this step.
17. Octanoyl-CoA => trans-Oct-2-enoyl-CoA. Octanoyl-CoA + FAD <=> trans-Oct-2-enoyl-CoA + FADH2 (R03777, EC 1.3.99.-). Catalysed by acyl-CoA dehydrogenase: fadE.
18. trans-Oct-2-enoyl-CoA <=> (S)-3-Hydroxyoctanoyl-CoA. (S)-3-Hydroxyoctanoyl-CoA <=> trans-Oct-2-enoyl-CoA + H2O (R04746, EC 4.2.1.17). Catalysed by 3-hydroxyacyl-CoA dehydrogenase / enoyl-CoA hydratase / 3-hydroxybutyryl-CoA epimerase: HYPMC_2196.
19. (S)-3-Hydroxyoctanoyl-CoA <=> 3-Oxooctanoyl-CoA. (S)-3-Hydroxyoctanoyl-CoA + NAD+ <=> 3-Oxooctanoyl-CoA + NADH + H+ (R04745, EC 1.1.1.35). Catalysed by 3-hydroxyacyl-CoA dehydrogenase / enoyl-CoA hydratase / 3-hydroxybutyryl-CoA epimerase: HYPMC_2196.
20. 3-Oxooctanoyl-CoA <=> Hexanoyl-CoA + Acetyl-CoA. Reaction R04747. No gene is listed for this step.
21. Hexanoyl-CoA => trans-Hex-2-enoyl-CoA. Hexanoyl-CoA + FAD <=> trans-Hex-2-enoyl-CoA + FADH2 (R04751, EC 1.3.99.-). Catalysed by acyl-CoA dehydrogenase: fadE.
22. trans-Hex-2-enoyl-CoA <=> (S)-Hydroxyhexanoyl-CoA. (S)-Hydroxyhexanoyl-CoA <=> trans-Hex-2-enoyl-CoA + H2O (R04749, EC 4.2.1.17). Catalysed by 3-hydroxyacyl-CoA dehydrogenase / enoyl-CoA hydratase / 3-hydroxybutyryl-CoA epimerase: HYPMC_2196.
23. (S)-Hydroxyhexanoyl-CoA <=> 3-Oxohexanoyl-CoA. (S)-Hydroxyhexanoyl-CoA + NAD+ <=> 3-Oxohexanoyl-CoA + NADH + H+ (R04748, EC 1.1.1.35). Catalysed by 3-hydroxyacyl-CoA dehydrogenase / enoyl-CoA hydratase / 3-hydroxybutyryl-CoA epimerase: HYPMC_2196.
24. 3-Oxohexanoyl-CoA <=> Butanoyl-CoA + Acetyl-CoA. Acetyl-CoA + Butanoyl-CoA <=> CoA + 3-Oxohexanoyl-CoA (R01177, EC 2.3.1.9). Catalysed by acetyl-CoA C-acetyltransferase: HYPMC_2195, phaA (HYPMC_4080), phaA (HYPMC_4284).
25. Butanoyl-CoA => Crotonoyl-CoA. Butanoyl-CoA + FAD <=> FADH2 + Crotonoyl-CoA (R01175, EC 1.3.99.-). Catalysed by acyl-CoA dehydrogenase: fadE.
26. Crotonoyl-CoA <=> (S)-3-Hydroxybutanoyl-CoA. (S)-3-Hydroxybutanoyl-CoA <=> Crotonoyl-CoA + H2O (R03026, EC 4.2.1.17). Catalysed by 3-hydroxyacyl-CoA dehydrogenase / enoyl-CoA hydratase / 3-hydroxybutyryl-CoA epimerase: HYPMC_2196.
27. (S)-3-Hydroxybutanoyl-CoA <=> Acetoacetyl-CoA. (S)-3-Hydroxybutanoyl-CoA + NAD+ <=> Acetoacetyl-CoA + NADH + H+ (R01975, EC 1.1.1.35). Catalysed by 3-hydroxyacyl-CoA dehydrogenase / enoyl-CoA hydratase / 3-hydroxybutyryl-CoA epimerase: HYPMC_2196.
28. Acetoacetyl-CoA <=> Acetyl-CoA. 2 Acetyl-CoA <=> CoA + Acetoacetyl-CoA (R00238, EC 2.3.1.9). Catalysed by acetyl-CoA C-acetyltransferase: HYPMC_2195, phaA.

Further reactions
  Hexadecanoic acid <=> Palmitoyl-CoA. ATP + Hexadecanoic acid + CoA <=> AMP + Palmitoyl-CoA + Diphosphate (R01280, EC 6.2.1.3). Catalysed by long-chain-fatty-acid---CoA ligase: lcfA (HYPMC_2192).
  (S)-3-Hydroxybutanoyl-CoA <=> (R)-3-Hydroxybutanoyl-CoA (R03276, EC 5.1.2.3). Catalysed by 3-hydroxyacyl-CoA dehydrogenase / enoyl-CoA hydratase / 3-hydroxybutyryl-CoA epimerase: HYPMC_2196.
  Acyl-carrier protein + Long-chain fatty acid <=> Long-chain acyl-[acyl-carrier protein]. ATP + Long-chain fatty acid + Acyl-carrier protein <=> AMP + Diphosphate + Long-chain acyl-[acyl-carrier protein] (R01406, EC 6.2.1.20). Catalysed by acyl-[acyl-carrier-protein]-phospholipid O-acyltransferase / long-chain-fatty-acid--[acyl-carrier-protein] ligase: HYPMC_0730.
  Glutaryl-CoA => Crotonoyl-CoA. Glutaryl-CoA + FAD <=> FADH2 + Crotonoyl-CoA + CO2 (R02487, EC 1.3.8.6). Catalysed by glutaryl-CoA dehydrogenase: gcdH (HYPMC_0305), gcdH (HYPMC_3450).
  Primary alcohol <=> Aldehyde. Primary alcohol + NAD+ <=> Aldehyde + NADH + H+ (R00623, EC 1.1.1.1). Catalysed by alcohol dehydrogenase, propanol-preferring: HYPMC_4040.
  Aldehyde <=> Fatty acid. Aldehyde + NAD+ + H2O <=> Fatty acid + NADH + H+ (R00631, EC 1.2.1.3). Catalysed by aldehyde dehydrogenase (NAD+): HYPMC_0256.
  Oxidized rubredoxin => Reduced rubredoxin. 2 Reduced rubredoxin + NAD+ + H+ <=> 2 Oxidized rubredoxin + NADH (R02000, EC 1.18.1.1, 1.18.1.3). Catalysed by 3-phenylpropionate/trans-cinnamate dioxygenase ferredoxin reductase component: HYPMC_2235; rubredoxin---NAD+ reductase: HYPMC_3983.

The pathway described above: Fatty acid degradation - Hyphomicrobium sp. MC1
KEGG pathway hmc00071
Class: Metabolism > Lipid metabolism

Modules complete in this genome
  beta-Oxidation, acyl-CoA synthesis (M00086)
